Organism: Fragaria vesca
Source: MapMan bin assignment (PLAZA 5.0)

Genes assigned to this bin (1):
- FvH4_7g05590

MapMan bin: Solute transport > carrier-mediated transport > BART superfamily > BASS family > small solute transporter (BASS)
Identifier: 24.2.5.1.2
Parent bin: Solute transport > carrier-mediated transport > BART superfamily > BASS family
